Pathway: Riboflavin metabolism - Pseudocitrobacter corydidari
KEGG pathway psgc00740
Organism: Pseudocitrobacter corydidari (Prokaryotes > Bacteria > Enterobacteria > Pseudocitrobacter)
Derived from the reference map by orthology, which does not show that the pathway is active here.
Class: Metabolism > Metabolism of cofactors and vitamins

Riboflavin biosynthesis, plants and bacteria, GTP => riboflavin/FMN/FAD (module M00125, complete in this genome):
1) GTP => 2,5-Diamino-6-(5-phospho-D-ribosylamino)pyrimidin-4(3H)-one. GTP + 4 H2O <=> Formate + 2,5-Diamino-6-(5-phospho-D-ribosylamino)pyrimidin-4(3H)-one + 2 Orthophosphate (R00425, EC 3.5.4.25). Catalysed by GTP cyclohydrolase II: ribA (G163CM_14620).
2) 2,5-Diamino-6-(5-phospho-D-ribosylamino)pyrimidin-4(3H)-one => 5-Amino-6-(5'-phosphoribosylamino)uracil. 2,5-Diamino-6-(5-phospho-D-ribosylamino)pyrimidin-4(3H)-one + H2O <=> 5-Amino-6-(5'-phosphoribosylamino)uracil + Ammonia (R03459, EC 3.5.4.26). Catalysed by diaminohydroxyphosphoribosylaminopyrimidine deaminase / 5-amino-6-(5-phosphoribosylamino)uracil reductase: ribD (G163CM_24470).
3) 5-Amino-6-(5'-phosphoribosylamino)uracil => 5-Amino-6-(5'-phospho-D-ribitylamino)uracil. 5-Amino-6-(5'-phospho-D-ribitylamino)uracil + NADP+ <=> 5-Amino-6-(5'-phosphoribosylamino)uracil + NADPH + H+ (R03458, EC 1.1.1.193). Catalysed by diaminohydroxyphosphoribosylaminopyrimidine deaminase / 5-amino-6-(5-phosphoribosylamino)uracil reductase: ribD.
4) 5-Amino-6-(5'-phospho-D-ribitylamino)uracil => 5-Amino-6-(1-D-ribitylamino)uracil. 5-Amino-6-(5'-phospho-D-ribitylamino)uracil + H2O <=> 5-Amino-6-(1-D-ribitylamino)uracil + Orthophosphate (R07280, EC 3.1.3.104). Catalysed by FMN hydrolase / 5-amino-6-(5-phospho-D-ribitylamino)uracil phosphatase: ybjI (G163CM_19530); FMN hydrolase / 5-amino-6-(5-phospho-D-ribitylamino)uracil phosphatase: yigB (G163CM_33930).
5) New starting compound: D-Ribulose 5-phosphate => L-3,4-Dihydroxybutan-2-one 4-phosphate. D-Ribulose 5-phosphate <=> L-3,4-Dihydroxybutan-2-one 4-phosphate + Formate (R07281, EC 4.1.99.12). Catalysed by 3,4-dihydroxy 2-butanone 4-phosphate synthase: ribB (G163CM_42590).
6) 5-Amino-6-(1-D-ribitylamino)uracil + L-3,4-Dihydroxybutan-2-one 4-phosphate => 6,7-Dimethyl-8-(D-ribityl)lumazine. 5-Amino-6-(1-D-ribitylamino)uracil + L-3,4-Dihydroxybutan-2-one 4-phosphate <=> 6,7-Dimethyl-8-(D-ribityl)lumazine + 2 H2O + Orthophosphate (R04457, EC 2.5.1.78). Catalysed by 6,7-dimethyl-8-ribityllumazine synthase: ribE (G163CM_24460).
7) 6,7-Dimethyl-8-(D-ribityl)lumazine => Riboflavin. 2 6,7-Dimethyl-8-(D-ribityl)lumazine <=> Riboflavin + 5-Amino-6-(1-D-ribitylamino)uracil (R00066, EC 2.5.1.9). Catalysed by riboflavin synthase: ribC (G163CM_10430).
8) Riboflavin => FMN. ATP + Riboflavin <=> ADP + FMN (R00549, EC 2.7.1.26). Catalysed by riboflavin kinase / FMN adenylyltransferase: ribF (G163CM_28790).
9) FMN => FAD. ATP + FMN <=> Diphosphate + FAD (R00161, EC 2.7.7.2). Catalysed by riboflavin kinase / FMN adenylyltransferase: ribF.

Further reactions:
  FMN => Riboflavin. FMN + H2O <=> Riboflavin + Orthophosphate (R00548, EC 3.1.3.102, 3.1.3.2). Catalysed by acid phosphatase (class B): aphA (G163CM_32550); acid phosphatase (class A): phoC (G163CM_15420); FMN hydrolase / 5-amino-6-(5-phospho-D-ribitylamino)uracil phosphatase: ybjI; FMN hydrolase / 5-amino-6-(5-phospho-D-ribitylamino)uracil phosphatase: yigB.
  Riboflavin => Reduced riboflavin. Reduced riboflavin + NADP+ <=> Riboflavin + NADPH + H+ (R05707, EC 1.5.1.41). Catalysed by NAD(P)H-flavin reductase: fre (G163CM_33650).
  FMN => Reduced FMN. Reduced FMN + NAD+ <=> FMN + NADH + H+ (R05705, EC 1.5.1.36, 1.5.1.41). Catalysed by flavin reductase (NADH): hpaC (G163CM_29830); NAD(P)H-flavin reductase: fre.
  Dimethylallyl phosphate + Reduced FMN => Prenylated FMNH2. Dimethylallyl phosphate + Reduced FMN <=> Prenylated FMNH2 + Orthophosphate (R11225, EC 2.5.1.129). Catalysed by flavin prenyltransferase: ubiX_1 (G163CM_03430), ubiX_2 (G163CM_44480), ecdB (G163CM_45870).
  FMN => Reduced FMN. Reduced FMN + NADP+ <=> FMN + NADPH + H+ (R05706, EC 1.5.1.38). Catalysed by FMN reductase: ssuE (G163CM_18590).
  Riboflavin => Reduced riboflavin. Reduced riboflavin + NAD+ <=> Riboflavin + NADH + H+ (R09750, EC 1.5.1.36, 1.5.1.41). Catalysed by flavin reductase (NADH): hpaC; NAD(P)H-flavin reductase: fre.
  FAD => FADH2. FADH2 + NAD+ <=> FAD + NADH + H+ (R09748, EC 1.5.1.36). Catalysed by flavin reductase (NADH): hpaC.
  Dimethylallyl diphosphate => Dimethylallyl phosphate. Dimethylallyl diphosphate + H2O <=> Dimethylallyl phosphate + Orthophosphate (R12896, EC 3.6.1.-). Catalysed by ADP-ribose diphosphatase: nudF (G163CM_42730); phosphatase NudJ: nudJ (G163CM_15950).
  Prenol => Dimethylallyl phosphate. Prenol + ATP <=> Dimethylallyl phosphate + ADP (R12897, EC 2.7.1.-). Catalysed by hydroxyethylthiazole kinase: thiM (G163CM_05230).

Modules complete in this genome:
  Riboflavin biosynthesis, plants and bacteria, GTP => riboflavin/FMN/FAD (M00125)
